Inflorescence development

Organism: Chenopodium quinoa
Source: Plant Reactome R-CQI-8934088; GO: inflorescence development (GO:0010229)

Inferred computationally, by protein orthology, from the curated rice pathway; names of forms and residue numbers follow that pathway's proteins.

Part of: Reproductive structure development
Child pathways:
- Long day regulated expression of florigens
- Short day regulated expression of florigens
- Transition from vegetative to reproductive shoot apical meristem

Genes (sub-pathways included) (16): AUR62000535, AUR62027900, LOC110691172, LOC110701954, LOC110705731, LOC110712116, LOC110724443, LOC110724825, LOC110727828, LOC110728183, LOC110728343, LOC110729392, LOC110731282, LOC110732187, LOC110738228, LOC110740303